Path2Models BMID000000141163: Valine, leucine and isoleucine degradation
Organism: Serratia plymuthica (strain AS9)
18 reactions and 21 genes.
The model assigns no subsystems; reactions are grouped by the KEGG pathway of their KEGG reaction, so a group may be only a fragment of its pathway. Arrows are two-way because the pipeline did not curate directions.

- H2O + 3-methylbut-2-enoyl-CoA <-> 3-hydroxyisovaleryl-CoA in the intracellular. 3-Hydroxyisopentyl-CoA hydro-lyase (EC 4.2.1.17), encoded by fadB [SerAS9_0217] or SERAS9_RS08925 [SerAS9_1775] or paaF [SerAS9_3148] or fadJ [SerAS9_3569].
- CoA + 2-methylacetoacetyl-CoA(4-) <-> acetyl-CoA(4-) + propionyl-CoA(4-) in the intracellular. acetyl-CoA:propanoyl-CoA 2-C-acetyltransferase (EC 2.3.1.16, 2.3.1.9), encoded by fadI [SerAS9_3570].
- CoA + NAD(+) + (S)-methylmalonate semialdehyde <-> NADH(2-) + CO(2) + propionyl-CoA(4-) in the intracellular. (S)-Methylmalonate semialdehyde:NAD+ oxidoreductase (CoA-propanoylating) (EC 1.2.1.27), encoded by SERAS9_RS23780 [SerAS9_4757].
- 2 H(+) + (S)-3-methyl-2-oxovalerate + Thiamine diphosphate <-> CO(2) + 2-Methyl-1-hydroxybutyl-TPP in the intracellular. R07603 (EC 1.2.4.4), encoded by lpdA [SerAS9_3300] or lpdA [SerAS9_4212] or SERAS9_RS24365 [SerAS9_4871].
- H(+) + [Dihydrolipoyllysine-residue (2-methylpropanoyl)transferase] S-(2-methylbutanoyl)dihydrolipoyllysine + Thiamine diphosphate <-> 2-Methyl-1-hydroxybutyl-TPP + Enzyme N6-(lipoyl)lysine in the intracellular. R07604 (EC 1.2.4.4), encoded by lpdA [SerAS9_3300] or lpdA [SerAS9_4212] or SERAS9_RS24365 [SerAS9_4871].
- H(+) + NADH(2-) + Enzyme N6-(lipoyl)lysine <-> dihydrolipoylprotein + NAD(+) in the intracellular. enzyme N6-(dihydrolipoyl)lysine:NAD+ oxidoreductase (EC 1.8.1.4), encoded by lpdA [SerAS9_3300] or lpdA [SerAS9_4212] or SERAS9_RS24365 [SerAS9_4871] or sucA [SerAS9_1239] or odhB [SerAS9_1240] or SERAS9_RS12140 [SerAS9_2418] or aceE [SerAS9_2419] or SERAS9_RS16465 [SerAS9_3301] or SERAS9_RS16470 [SerAS9_3302] or SERAS9_RS16475 [SerAS9_3303] or aceF [SerAS9_4213] or aceE [SerAS9_4214].
- dihydrolipoylprotein + 2-methylbutanoyl-CoA <-> CoA + [Dihydrolipoyllysine-residue (2-methylpropanoyl)transferase] S-(2-methylbutanoyl)dihydrolipoyllysine in the intracellular. (S)-2-methylbutanoyl-CoA:enzyme N6-(dihydrolipoyl)lysine S-(2-methylbutanoyl)transferase (EC 2.3.1.168), encoded by lpdA [SerAS9_3300] or lpdA [SerAS9_4212] or SERAS9_RS24365 [SerAS9_4871].
- 3-hydroxy-2-isobutyrate + NAD(+) <-> H(+) + NADH(2-) + (S)-methylmalonate semialdehyde in the intracellular. 3-Hydroxy-2-methylpropanoate:NAD+ oxidoreductase (EC 1.1.1.31, 1.1.1.35), encoded by fadB [SerAS9_0217] or fadJ [SerAS9_3569].
- L-alanine zwitterion + (S)-methylmalonate semialdehyde <-> (S)-3-aminoisobutyric acid zwitterion + pyruvate in the intracellular. L-Alanine:3-oxopropanoate aminotransferase (EC 2.6.1.18), encoded by aptA [SerAS9_0544].
- H(+) + NADH(2-) + 2-methylacetoacetyl-CoA(4-) <-> (2S,3S)-3-hydroxy-2-methylbutanoyl-CoA(4-) + NAD(+) in the intracellular. (2S,3S)-3-hydroxy-2-methylbutanoyl-CoA:NAD+ oxidoreductase (EC 1.1.1.178, 1.1.1.35), encoded by fadB [SerAS9_0217] or fadJ [SerAS9_3569].
- H2O + 2-methylbut-2-enoyl-CoA <-> (2S,3S)-3-hydroxy-2-methylbutanoyl-CoA(4-) in the intracellular. (2S,3S)-3-Hydroxy-2-methylbutanoyl-CoA hydro-liase (EC 4.2.1.17), encoded by fadB [SerAS9_0217] or SERAS9_RS08925 [SerAS9_1775] or paaF [SerAS9_3148] or fadJ [SerAS9_3569].
- H(+) + NADH(2-) + NH4(+) + 4-methyl-2-oxopentanoate <-> L-leucine zwitterion + H2O + NAD(+) in the intracellular. L-leucine:NAD+ oxidoreductase (deaminating) (EC 1.4.1.9), encoded by SERAS9_RS21450 [SerAS9_4297] or ilvE [SerAS9_4851].
- 4-methyl-2-oxopentanoate + L-glutamate <-> L-leucine zwitterion + 2-oxoglutarate in the intracellular. L-Leucine:2-oxoglutarate aminotransferase (EC 2.6.1.42, 2.6.1.6, 2.6.1.67), encoded by SERAS9_RS21450 [SerAS9_4297] or ilvE [SerAS9_4851].
- 3-methyl-2-oxobutanoate + L-glutamate <-> L-valine zwitterion + 2-oxoglutarate in the intracellular. L-Valine:2-oxoglutarate aminotransferase (EC 2.6.1.42, 2.6.1.6), encoded by SERAS9_RS21450 [SerAS9_4297] or ilvE [SerAS9_4851] or SERAS9_RS00065 [SerAS9_0013] or SERAS9_RS17500 [SerAS9_3508].
- 2-oxoglutarate + L-isoleucine zwitterion <-> (S)-3-methyl-2-oxovalerate + L-glutamate in the intracellular. L-Isoleucine:2-oxoglutarate aminotransferase (EC 2.6.1.42, 2.6.1.67), encoded by SERAS9_RS21450 [SerAS9_4297] or ilvE [SerAS9_4851].
- H2O + L-isoleucine zwitterion + dioxygen <-> NH4(+) + hydrogen peroxide + (S)-3-methyl-2-oxovalerate in the intracellular. L-Isoleucine:oxygen oxidoreductase (deaminating) (EC 1.4.3.2), encoded by SERAS9_RS21450 [SerAS9_4297] or ilvE [SerAS9_4851].
- H(+) + NADH(2-) + NH4(+) + 3-methyl-2-oxobutanoate <-> L-valine zwitterion + H2O + NAD(+) in the intracellular. L-Valine:NAD+ oxidoreductase(deaminating) (EC 1.4.1.23, 1.4.1.9), encoded by SERAS9_RS00065 [SerAS9_0013] or SERAS9_RS17500 [SerAS9_3508] or SERAS9_RS21450 [SerAS9_4297] or ilvE [SerAS9_4851].
- H2O + methacrylyl-CoA <-> (S)-3-hydroxyisobutyryl-CoA in the intracellular. (S)-3-Hydroxyisobutyryl-CoA hydro-lyase (EC 4.2.1.17), encoded by fadB [SerAS9_0217] or SERAS9_RS08925 [SerAS9_1775] or paaF [SerAS9_3148] or fadJ [SerAS9_3569].

Genes: lpdA, SERAS9_RS24365, sucA, odhB, SERAS9_RS12140, aceE, SERAS9_RS16465, SERAS9_RS16470, SERAS9_RS16475, aceF, fadB, SERAS9_RS08925, paaF, fadJ, SERAS9_RS21450, ilvE, SERAS9_RS00065, SERAS9_RS17500, fadI, SERAS9_RS23780, aptA